Organism: Galbibacter marinus. Proteins placed by automatic annotation (unreviewed entries).

Sub-pathway: XMP from IMP
Step 1 of 1: IMP dehydrogenase (EC 1.1.1.205). Genes: guaB (I215_08466, K2PUT5)
  IMP + NAD(+) + H2O = XMP + NADH + H(+) [RHEA:11708]

Pathway: XMP biosynthesis via de novo pathway (purine metabolism) in Galbibacter marinus.
